Organism: Lotus japonicus
Source: MapMan bin assignment (PLAZA 5.0)

Genes assigned to this bin (3):
- Lj1g0017036
- Lj2g0006990
- Lj3g0009218

MapMan bin: Protein modification > phosphorylation > TKL protein kinase superfamily > LRR-X protein kinase families > protein kinase (LRR-Xa)
Identifier: 18.4.1.10.1
Parent bin: Protein modification > phosphorylation > TKL protein kinase superfamily > LRR-X protein kinase families
